One subsystem of Gut microbiome atlas model msp_0670, a genome-scale metabolic model of unclassified Oscillibacter (metagenomic species pangenome msp_0670): 8 reactions.
The model file names no subsystems; reactions are grouped by the subsystem or pathway that their identifiers have in BiGG, VMH, KEGG or MetaCyc, so a group may be only a fragment of its pathway.

- H2O + 5-Fluorodihydrouracil → H+ + 2-Fluoro-3-ureidopropionic acid in the cytosol. 5,6-dihydro-5-fluorouracil amidohydrolase (EC 3.5.2.2), no gene assigned.
- PRPP + 5-FU → PPi + 5-Fluorouridine monophosphate in the cytosol. 5-fluorouridine monophosphate:diphosphate (EC 2.4.2.10), no gene assigned.
- ATP + 5-Fluorouridine ⇌ ADP + 5-Fluorouridine monophosphate in the cytosol. ATP:5-fluorouridine 5'-phosphotransferase (EC 2.7.1.48), no gene assigned.
- ATP + Floxuridine → ADP + 5-Fluorodeoxyuridine monophosphate in the cytosol. ATP:5-fluorodeoxyuridine 5'-phosphotransferase (EC 2.7.1.21), no gene assigned.
- PRPP + Mercaptopurine ⇌ PPi + 6-Thioinosine 5'-monophosphate in the cytosol. 6-thioinosine 5'-monophosphate:diphosphate (EC 2.4.2.8), no gene assigned.
- H2O + NAD + 6-Thioinosine 5'-monophosphate ⇌ NADH + H+ + 6-Thioxanthine 5'-monophosphate in the cytosol. 6-thioinosine 5'-monophosphate:NAD+ oxidoreductase (EC 1.1.1.205), no gene assigned.
- PRPP + 6-Methylmercaptopurine → PPi + 6-Methylthioinosine-5'-monophosphate in the cytosol. 6-methylthiopurine 5'-monophosphate ribonucleotide:diphosphate (EC 2.4.2.8), no gene assigned.
- PRPP + Thioguanine ⇌ PPi + 6-Thioguanosine monophosphate in the cytosol. 6-thioguanosine monophosphate:diphosphate (EC 2.4.2.8), no gene assigned.

Subsystem: Drug metabolism - other enzymes